Glutathione redox reactions I

Organism: Panicum hallii ("FIL2")
Source: Plant Reactome R-PHA-1119437

Inferred computationally, by protein orthology, from the curated rice pathway; names of forms and residue numbers follow that pathway's proteins.

Parent pathway: Cofactor biosyntheses

Steps in order:

Step 1: glutathione peroxidase
Inputs: H2O2 + 2 GSH
Outputs: GSSG + 2 H2O
Takes place in: cytosol
Catalysed by: Glutathione peroxidase., glutathione peroxidase activity (EC 1.11.1.9)
Where:
  GSH = glutathionate(1-)
  GSSG = glutathione disulfide(2-)
  Glutathione peroxidase. = any of GQ55_9G470100, GQ55_4G313300, GQ55_7G241000, GQ55_1G330900, GQ55_8G122600
Next: step 2

Step 2: Glutathione-disulfide reductase
Inputs: GSSG + NADPH + H+
Outputs: 2 GSH + NADP+
Takes place in: cytosol
Catalysed by: Glutathione-disulfide reductase., glutathione-disulfide reductase (NADPH) activity (EC 1.8.1.7)
Where:
  Glutathione-disulfide reductase. = any of GQ55_1G433000, GQ55_9G604900
Next: step 1

Participating genes (7): GQ55_1G330900, GQ55_1G433000, GQ55_4G313300, GQ55_7G241000, GQ55_8G122600, GQ55_9G470100, GQ55_9G604900